Organism: Desulfacinum hydrothermale DSM 13146. Proteins placed by automatic annotation (unreviewed entries).

Sub-pathway: 5-phospho-alpha-D-ribose 1-diphosphate from D-ribose 5-phosphate (route I)
Step 1 of 1: ribose-phosphate diphosphokinase (EC 2.7.6.1). Genes: prs (SAMN02746041_01895, A0A1W1XJ39)
  D-ribose 5-phosphate + ATP = 5-phospho-alpha-D-ribose 1-diphosphate + AMP + H(+) [RHEA:15609]

Pathway: 5-phospho-alpha-D-ribose 1-diphosphate biosynthesis (metabolic intermediate biosynthesis) in Desulfacinum hydrothermale DSM 13146.
